Base excision repair - Methanospirillum hungatei
KEGG pathway mhu03410
Organism: Methanospirillum hungatei (Prokaryotes > Archaea > Methanobacteriota > Methanospirillum)
The steps and any description are KEGG's general ones. This genome's genes are matched to them by orthology.
Class: Genetic Information Processing > Replication and repair

Genes:
* Mhun_1020: 8-oxoguanine DNA glycosylase-like protein [K03660; EC 3.2.2.-, 4.2.99.18]
* Mhun_1050: DNA-(apurinic or apyrimidinic site) lyase [K10773; EC 3.2.2.-, 4.2.99.18]
* Mhun_3218: HhH-GPD [K03575; EC 3.2.2.31]
* Mhun_1488: monomeric archaeal DNA polymerase sliding clamp [K04802]
* Mhun_2521: flap endonuclease 1 [K04799; EC 3.1.-.-]
* Mhun_2882: DNA ligase I, ATP-dependent (dnl1) [K10747; EC 6.5.1.1, 6.5.1.6, 6.5.1.7]
* Mhun_0522: HhH-GPD [K01247; EC 3.2.2.21]
* Mhun_0441: exodeoxyribonuclease III (xth) [K01142; EC 3.1.11.2]
* Mhun_1782: Endonuclease IV [K01151; EC 3.1.21.2]
* Mhun_2276: phosphoesterase, RecJ-like protein [K07462; EC 3.1.-.-]
* Mhun_2510: phosphoesterase, RecJ-like protein [K07462; EC 3.1.-.-]
